LPS lipid A biosynthesis in Sulfurivirga caldicuralii

Class: Bacterial outer membrane biogenesis. Proteins placed by automatic annotation (unreviewed entries).

Member: UDP-N-acetylglucosamine diphosphorylase (EC 2.7.7.23); glucosamine-1-phosphate N-acetyltransferase (EC 2.3.1.157). Genes: glmU (SAMN05443662_1598, A0A1N6H829)
  N-acetyl-alpha-D-glucosamine 1-phosphate + UTP + H(+) = UDP-N-acetyl-alpha-D-glucosamine + diphosphate [RHEA:13509]
  alpha-D-glucosamine 1-phosphate + acetyl-CoA = N-acetyl-alpha-D-glucosamine 1-phosphate + CoA + H(+) [RHEA:13725]
Member: UDP-3-O-(3-hydroxymyristoyl)glucosamine N-acyltransferase (EC 2.3.1.191). Genes: lpxD (SAMN05443662_0523, A0A1N6E0Q8)
  a UDP-3-O-[(3R)-3-hydroxyacyl]-alpha-D-glucosamine + a (3R)-hydroxyacyl-[ACP] = a UDP-2-N,3-O-bis[(3R)-3-hydroxyacyl]-alpha-D-glucosamine + holo-[ACP] + H(+) [RHEA:53836]
Member: lipid-A-disaccharide synthase (EC 2.4.1.182). Genes: lpxB (SAMN05443662_0526, A0A1N6E0U5)
  a lipid X + a UDP-2-N,3-O-bis[(3R)-3-hydroxyacyl]-alpha-D-glucosamine = a lipid A disaccharide + UDP + H(+) [RHEA:67828]
